# Protein export - Roseobacter algicola (ex Choi et al. 2025) (nom. illeg.)
KEGG pathway ralg03060
Organism: Roseobacter algicola (ex Choi et al. 2025) (nom. illeg.) (Prokaryotes > Bacteria > Alphaproteobacteria > Roseobacter)
The steps and any description are KEGG's general ones. This genome's genes are matched to them by orthology.
Only part of this genome's gene assignments is listed here.
Class: Genetic Information Processing > Folding, sorting and degradation

Genes
  secG (AB4K19_012610): preprotein translocase subunit SecG [K03075]
  secY (AB4K19_000410): preprotein translocase subunit SecY [K03076]
